One subsystem of EMBL GEMs Salinimicrobium xinjiangense DSM 19287, a genome-scale metabolic model of Salinimicrobium xinjiangense DSM 19287: 109 reactions and 40 genes.
The model file names no subsystems; reactions are grouped by the subsystem or pathway that their identifiers have in BiGG, VMH, KEGG or MetaCyc, so a group may be only a fragment of its pathway.

1. 3-oxoacyl-[acyl-carrier-protein] reductase (n-C4:0), EC 1.1.1.100
   Acetoacetyl-ACP + H+ + NADPH <=> (3R)-3-Hydroxyacyl-[acyl-carrier protein] + NADP+  (cytosol)
   Genes: WP_029036828.1 or WP_029036857.1 or WP_084625609.1

2. 3-hydroxyacyl-[acyl-carrier-protein] dehydratase (n-C4:0), EC 4.2.1.58
   (3R)-3-Hydroxyacyl-[acyl-carrier protein] => But-2-enoyl-[acyl-carrier protein] + H2O  (cytosol)
   Genes: WP_029036092.1

3. Enoyl-[acyl-carrier-protein] reductase (NADH) (n-C4:0), EC 2.3.1.-
   But-2-enoyl-[acyl-carrier protein] + H+ + NADH => Butyryl-ACP (n-C4:0ACP) + NAD+  (cytosol)
   Genes: WP_029037453.1 or WP_029038613.1

4. 3-oxoacyl-[acyl-carrier-protein] synthase (n-C6:0), EC 2.3.1.86
   Butyryl-ACP (n-C4:0ACP) + H+ + Malonyl-[acyl-carrier protein] => 3-Oxohexanoyl-[acyl-carrier protein] + Acyl carrier protein + CO2  (cytosol)
   Genes: WP_029036093.1 or WP_029036425.1 or WP_029038080.1

5. 3-oxoacyl-[acyl-carrier-protein] reductase (n-C6:0), EC 2.3.1.86
   3-Oxohexanoyl-[acyl-carrier protein] + H+ + NADPH <=> (R)-3-Hydroxyhexanoyl-[acyl-carrier protein] + NADP+  (cytosol)
   Genes: WP_029036828.1 or WP_029036857.1 or WP_084625609.1

6. 3-hydroxyacyl-[acyl-carrier-protein] dehydratase (n-C6:0), EC 4.2.1.59
   (R)-3-Hydroxyhexanoyl-[acyl-carrier protein] => H2O + Trans-Hex-2-enoyl-[acyl-carrier protein]  (cytosol)
   Genes: WP_029036092.1

7. Enoyl-[acyl-carrier-protein] reductase (NADH) (n-C6:0), EC 2.3.1.-
   H+ + NADH + Trans-Hex-2-enoyl-[acyl-carrier protein] => Hexanoyl-ACP (n-C6:0ACP) + NAD+  (cytosol)
   Genes: WP_029037453.1 or WP_029038613.1

8. 3-oxoacyl-[acyl-carrier-protein] synthase (n-C8:0), EC 2.3.1.86
   H+ + Hexanoyl-ACP (n-C6:0ACP) + Malonyl-[acyl-carrier protein] => 3-Oxooctanoyl-[acyl-carrier protein] + Acyl carrier protein + CO2  (cytosol)
   Genes: WP_029036093.1 or WP_029036425.1 or WP_029038080.1

9. 3-oxoacyl-[acyl-carrier-protein] reductase (n-C8:0), EC 2.3.1.86
   3-Oxooctanoyl-[acyl-carrier protein] + H+ + NADPH <=> (R)-3-Hydroxyoctanoyl-[acyl-carrier protein] + NADP+  (cytosol)
   Genes: WP_029036828.1 or WP_029036857.1 or WP_084625609.1

10. 3-hydroxyacyl-[acyl-carrier-protein] dehydratase (n-C8:0), EC 4.2.1.59
   (R)-3-Hydroxyoctanoyl-[acyl-carrier protein] => H2O + Trans-Oct-2-enoyl-[acyl-carrier protein]  (cytosol)
   Genes: WP_029036092.1

11. Enoyl-[acyl-carrier-protein] reductase (NADH) (n-C8:0), EC 2.3.1.-
   H+ + NADH + Trans-Oct-2-enoyl-[acyl-carrier protein] => NAD+ + Octanoyl-ACP (n-C8:0ACP)  (cytosol)
   Genes: WP_029037453.1 or WP_029038613.1

12. 3-oxoacyl-[acyl-carrier-protein] synthase (n-C10:0), EC 2.3.1.86
   H+ + Malonyl-[acyl-carrier protein] + Octanoyl-ACP (n-C8:0ACP) => 3-Oxodecanoyl-[acyl-carrier protein] + Acyl carrier protein + CO2  (cytosol)
   Genes: WP_029036093.1 or WP_029036425.1 or WP_029038080.1

13. 3-oxoacyl-[acyl-carrier-protein] reductase (n-C10:0), EC 2.3.1.86
   3-Oxodecanoyl-[acyl-carrier protein] + H+ + NADPH <=> (R)-3-Hydroxydecanoyl-[acyl-carrier protein] + NADP+  (cytosol)
   Genes: WP_029036828.1 or WP_029036857.1 or WP_084625609.1

14. 3-hydroxyacyl-[acyl-carrier-protein] dehydratase (n-C10:0), EC 4.2.1.59
   (R)-3-Hydroxydecanoyl-[acyl-carrier protein] => H2O + Trans-Dec-2-enoyl-[acyl-carrier protein]  (cytosol)
   Genes: WP_029036092.1

15. Enoyl-[acyl-carrier-protein] reductase (NADH) (n-C10:0), EC 2.3.1.-
   H+ + NADH + Trans-Dec-2-enoyl-[acyl-carrier protein] => Decanoyl-ACP (n-C10:0ACP) + NAD+  (cytosol)
   Genes: WP_029037453.1 or WP_029038613.1

16. 3-oxoacyl-[acyl-carrier-protein] synthase (n-C12:0), EC 2.3.1.86
   Decanoyl-ACP (n-C10:0ACP) + H+ + Malonyl-[acyl-carrier protein] => 3-Oxododecanoyl-[acyl-carrier protein] + Acyl carrier protein + CO2  (cytosol)
   Genes: WP_029036093.1 or WP_029036425.1 or WP_029038080.1

17. 3-oxoacyl-[acyl-carrier-protein] reductase (n-C12:0), EC 2.3.1.86
   3-Oxododecanoyl-[acyl-carrier protein] + H+ + NADPH <=> (R)-3-Hydroxydodecanoyl-[acyl-carrier protein] + NADP+  (cytosol)
   Genes: WP_029036828.1 or WP_029036857.1 or WP_084625609.1

18. 3-hydroxyacyl-[acyl-carrier-protein] dehydratase (n-C12:0), EC 4.2.1.59
   (R)-3-Hydroxydodecanoyl-[acyl-carrier protein] => H2O + Trans-Dodec-2-enoyl-[acyl-carrier protein]  (cytosol)
   Genes: WP_029036092.1

19. Enoyl-[acyl-carrier-protein] reductase (NADH) (n-C12:0), EC 2.3.1.-
   H+ + NADH + Trans-Dodec-2-enoyl-[acyl-carrier protein] => Dodecanoyl-ACP (n-C12:0ACP) + NAD+  (cytosol)
   Genes: WP_029037453.1 or WP_029038613.1

20. 3-oxoacyl-[acyl-carrier-protein] synthase (n-C14:0), EC 2.3.1.86
   Dodecanoyl-ACP (n-C12:0ACP) + H+ + Malonyl-[acyl-carrier protein] => 3-Oxotetradecanoyl-[acyl-carrier protein] + Acyl carrier protein + CO2  (cytosol)
   Genes: WP_029036093.1 or WP_029036425.1 or WP_029038080.1

21. 3-oxoacyl-[acyl-carrier-protein] reductase (n-C14:0), EC 2.3.1.86
   3-Oxotetradecanoyl-[acyl-carrier protein] + H+ + NADPH <=> (R)-3-Hydroxytetradecanoyl-[acyl-carrier protein] + NADP+  (cytosol)
   Genes: WP_029036828.1 or WP_029036857.1 or WP_084625609.1

22. 3-hydroxyacyl-[acyl-carrier-protein] dehydratase (n-C14:0), EC 4.2.1.59
   (R)-3-Hydroxytetradecanoyl-[acyl-carrier protein] => H2O + Trans-Tetradec-2-enoyl-[acyl-carrier protein]  (cytosol)
   Genes: WP_029036092.1

23. Enoyl-[acyl-carrier-protein] reductase (NADH) (n-C14:0), EC 2.3.1.-
   H+ + NADH + Trans-Tetradec-2-enoyl-[acyl-carrier protein] => Myristoyl-ACP (n-C14:0ACP) + NAD+  (cytosol)
   Genes: WP_029037453.1 or WP_029038613.1

24. 3-oxoacyl-[acyl-carrier-protein] synthase (n-C16:0), EC 2.3.1.86
   H+ + Malonyl-[acyl-carrier protein] + Myristoyl-ACP (n-C14:0ACP) => 3-Oxohexadecanoyl-[acyl-carrier protein] + Acyl carrier protein + CO2  (cytosol)
   Genes: WP_029036093.1 or WP_029036425.1 or WP_029038080.1

25. 3-oxoacyl-[acyl-carrier-protein] reductase (n-C16:0), EC 2.3.1.86
   3-Oxohexadecanoyl-[acyl-carrier protein] + H+ + NADPH <=> R-3-hydroxypalmitoyl-[acyl-carrier protein] + NADP+  (cytosol)
   Genes: WP_029036828.1 or WP_029036857.1 or WP_084625609.1

26. 3-hydroxyacyl-[acyl-carrier-protein] dehydratase (n-C16:0), EC 4.2.1.59
   R-3-hydroxypalmitoyl-[acyl-carrier protein] => H2O + Trans-Hexadec-2-enoyl-[acyl-carrier protein]  (cytosol)
   Genes: WP_029036092.1

27. Enoyl-[acyl-carrier-protein] reductase (NADH) (n-C16:0), EC 1.3.1.9
   H+ + NADH + Trans-Hexadec-2-enoyl-[acyl-carrier protein] => NAD+ + Palmitoyl-ACP (n-C16:0ACP)  (cytosol)
   Genes: WP_029037453.1 or WP_029038613.1

28. 3-oxoacyl-[acyl-carrier-protein] synthase (n-C18:0), EC 2.3.1.41
   H+ + Malonyl-[acyl-carrier protein] + Palmitoyl-ACP (n-C16:0ACP) => 3-Oxooctadecanoyl-[acyl-carrier protein] + Acyl carrier protein + CO2  (cytosol)
   Genes: WP_029036093.1 or WP_029036425.1 or WP_029038080.1

29. 3-oxoacyl-[acyl-carrier-protein] reductase (n-C18:0), EC 1.1.1.100
   3-Oxooctadecanoyl-[acyl-carrier protein] + H+ + NADPH <=> (R)-3-Hydroxyoctadecanoyl-[acyl-carrier protein] + NADP+  (cytosol)
   Genes: WP_029036828.1 or WP_029036857.1 or WP_084625609.1

30. 3-hydroxyacyl-[acyl-carrier-protein] dehydratase (n-C18:0), EC 4.2.1.61
   (R)-3-Hydroxyoctadecanoyl-[acyl-carrier protein] => H2O + Trans-octadec-2-enoyl-[acyl-carrier protein]  (cytosol)
   Genes: WP_029036092.1

31. Enoyl-[acyl-carrier-protein] reductase (NADH) (n-C18:0), EC 1.3.1.9
   H+ + NADH + Trans-octadec-2-enoyl-[acyl-carrier protein] => NAD+ + Octadecanoyl-ACP (n-C18:0ACP)  (cytosol)
   Genes: WP_029037453.1 or WP_029038613.1

32. Enoyl-[acyl-carrier-protein] reductase (NADPH) (n-C18:0), EC 1.3.1.10
   H+ + NADPH + Trans-octadec-2-enoyl-[acyl-carrier protein] => NADP+ + Octadecanoyl-ACP (n-C18:0ACP)  (cytosol)
   Genes: WP_029037453.1

33. Acyl-[acyl-carrier-protein] synthetase (n-C14:0), EC 6.2.1.20
   Acyl carrier protein + ATP + Tetradecanoate (n-C14:0) => AMP + Myristoyl-ACP (n-C14:0ACP) + Diphosphate  (cytosol)

34. Fatty-acyl-ACP hydrolase, EC 3.1.2.14
   H2O + Myristoyl-ACP (n-C14:0ACP) => Acyl carrier protein + H+ + Tetradecanoate (n-C14:0)  (cytosol)
   Genes: WP_029035990.1

35. Acyl-[acyl-carrier-protein] synthetase  (n-C10:0), EC 6.2.1.20
   Acyl carrier protein + ATP + Decanoate (n-C10:0) => AMP + Decanoyl-ACP (n-C10:0ACP) + Diphosphate  (cytosol)

36. Fatty-acyl-ACP hydrolase, EC 3.1.2.21
   Decanoyl-ACP (n-C10:0ACP) + H2O => Acyl carrier protein + Decanoate (n-C10:0) + H+  (cytosol)
   Genes: WP_029035990.1

37. Fatty-acyl-ACP hydrolase, EC 3.1.2.14
   H2O + Palmitoyl-ACP (n-C16:0ACP) => Acyl carrier protein + H+ + Hexadecanoate (n-C16:0)  (cytosol)
   Genes: WP_029035990.1

38. Enoyl-[acyl-carrier-protein] reductase (NADPH) (n-C16:0), EC 1.3.1.10
   H+ + NADPH + Trans-Hexadec-2-enoyl-[acyl-carrier protein] => NADP+ + Palmitoyl-ACP (n-C16:0ACP)  (cytosol)
   Genes: WP_029037453.1

39. Enoyl-[acyl-carrier-protein] reductase (NADPH) (n-C14:0), EC 2.3.1.86
   H+ + NADPH + Trans-Tetradec-2-enoyl-[acyl-carrier protein] => Myristoyl-ACP (n-C14:0ACP) + NADP+  (cytosol)
   Genes: WP_029037453.1

40. Enoyl-[acyl-carrier-protein] reductase (NADPH) (n-C12:0), EC 2.3.1.86
   H+ + NADPH + Trans-Dodec-2-enoyl-[acyl-carrier protein] => Dodecanoyl-ACP (n-C12:0ACP) + NADP+  (cytosol)
   Genes: WP_029037453.1

41. Enoyl-[acyl-carrier-protein] reductase (NADPH) (n-C10:0), EC 2.3.1.86
   H+ + NADPH + Trans-Dec-2-enoyl-[acyl-carrier protein] => Decanoyl-ACP (n-C10:0ACP) + NADP+  (cytosol)
   Genes: WP_029037453.1

42. Trans-2-decenoyl-ACP isomerase
   Trans-Dec-2-enoyl-[acyl-carrier protein] <=> Cis-dec-3-enoyl-[acyl-carrier protein] (n-C10:1)  (cytosol)
   Genes: WP_029036092.1

43. 3-oxoacyl-[acyl-carrier-protein] synthase (n-C12:1), EC 2.3.1.41
   Cis-dec-3-enoyl-[acyl-carrier protein] (n-C10:1) + H+ + Malonyl-[acyl-carrier protein] => 3-oxo-cis-dodec-5-enoyl-[acyl-carrier protein] + Acyl carrier protein + CO2  (cytosol)
   Genes: WP_029036093.1 or WP_029036425.1 or WP_029038080.1

44. 3-oxoacyl-[acyl-carrier-protein] reductase (n-C12:1), EC 1.1.1.100
   3-oxo-cis-dodec-5-enoyl-[acyl-carrier protein] + H+ + NADPH => (R)-3-hydroxy-cis-dodec-5-enoyl-[acyl-carrier protein] + NADP+  (cytosol)
   Genes: WP_029036828.1 or WP_029036857.1 or WP_084625609.1

45. 3-hydroxyacyl-[acyl-carrier-protein] dehydratase (n-C12:1), EC 4.2.1.61
   (R)-3-hydroxy-cis-dodec-5-enoyl-[acyl-carrier protein] => H2O + Trans-3-cis-5-dodecenoyl-[acyl-carrier protein]  (cytosol)
   Genes: WP_029036092.1

46. Enoyl-[acyl-carrier-protein] reductase (NADH) (n-C12:1), EC 1.3.1.9
   H+ + NADH + Trans-3-cis-5-dodecenoyl-[acyl-carrier protein] => Cis-dodec-5-enoyl-[acyl-carrier protein] (n-C12:1) + NAD+  (cytosol)
   Genes: WP_029037453.1 or WP_029038613.1

47. 3-oxoacyl-[acyl-carrier-protein] synthase (n-C14:1), EC 2.3.1.41
   Cis-dodec-5-enoyl-[acyl-carrier protein] (n-C12:1) + H+ + Malonyl-[acyl-carrier protein] => 3-oxo-cis-myristol-7-eoyl-[acyl-carrier protein] + Acyl carrier protein + CO2  (cytosol)
   Genes: WP_029036093.1 or WP_029036425.1 or WP_029038080.1

48. 3-oxoacyl-[acyl-carrier-protein] reductase (n-C14:1), EC 1.1.1.100
   3-oxo-cis-myristol-7-eoyl-[acyl-carrier protein] + H+ + NADPH => (R)-3-hydroxy-cis-myristol-7-eoyl-[acyl-carrier protein] + NADP+  (cytosol)
   Genes: WP_029036828.1 or WP_029036857.1 or WP_084625609.1

49. 3-hydroxyacyl-[acyl-carrier-protein] dehydratase (n-C14:1), EC 4.2.1.61
   (R)-3-hydroxy-cis-myristol-7-eoyl-[acyl-carrier protein] => H2O + Trans-3-cis-7-myristoleoyl-[acyl-carrier protein]  (cytosol)
   Genes: WP_029036092.1

50. Enoyl-[acyl-carrier-protein] reductase (NADH) (n-C14:1), EC 1.3.1.9
   H+ + NADH + Trans-3-cis-7-myristoleoyl-[acyl-carrier protein] => NAD+ + Cis-tetradec-7-enoyl-[acyl-carrier protein] (n-C14:1)  (cytosol)
   Genes: WP_029037453.1 or WP_029038613.1

51. 3-oxoacyl-[acyl-carrier-protein] synthase (n-C16:1), EC 2.3.1.41
   H+ + Malonyl-[acyl-carrier protein] + Cis-tetradec-7-enoyl-[acyl-carrier protein] (n-C14:1) => 3-oxo-cis-palm-9-eoyl-[acyl-carrier protein] + Acyl carrier protein + CO2  (cytosol)
   Genes: WP_029036093.1 or WP_029036425.1 or WP_029038080.1

52. 3-oxoacyl-[acyl-carrier-protein] reductase (n-C16:1), EC 1.1.1.100
   3-oxo-cis-palm-9-eoyl-[acyl-carrier protein] + H+ + NADPH => (R)-3-hydroxy-cis-palm-9-eoyl-[acyl-carrier protein] + NADP+  (cytosol)
   Genes: WP_029036828.1 or WP_029036857.1 or WP_084625609.1

53. 3-hydroxyacyl-[acyl-carrier-protein] dehydratase (n-C16:1), EC 4.2.1.61
   (R)-3-hydroxy-cis-palm-9-eoyl-[acyl-carrier protein] => H2O + Trans-3-cis-9-palmitoleoyl-[acyl-carrier protein]  (cytosol)
   Genes: WP_029036092.1

54. Enoyl-[acyl-carrier-protein] reductase (NADH) (n-C16:1), EC 1.3.1.9
   H+ + NADH + Trans-3-cis-9-palmitoleoyl-[acyl-carrier protein] => Cis-hexadec-9-enoyl-[acyl-carrier protein] (n-C16:1) + NAD+  (cytosol)
   Genes: WP_029037453.1 or WP_029038613.1

55. 3-oxoacyl-[acyl-carrier-protein] synthase (n-C18:1), EC 2.3.1.179
   H+ + Cis-hexadec-9-enoyl-[acyl-carrier protein] (n-C16:1) + Malonyl-[acyl-carrier protein] => 3-oxo-cis-vacc-11-enoyl-[acyl-carrier protein] + Acyl carrier protein + CO2  (cytosol)
   Genes: WP_029036093.1 or WP_029036425.1 or WP_029038080.1

56. 3-oxoacyl-[acyl-carrier-protein] reductase (n-C18:1), EC 1.1.1.100
   3-oxo-cis-vacc-11-enoyl-[acyl-carrier protein] + H+ + NADPH => (R)-3-hydroxy-cis-vacc-11-enoyl-[acyl-carrier protein] + NADP+  (cytosol)
   Genes: WP_029036828.1 or WP_029036857.1 or WP_084625609.1

57. 3-hydroxyacyl-[acyl-carrier-protein] dehydratase (n-C18:1), EC 4.2.1.61
   (R)-3-hydroxy-cis-vacc-11-enoyl-[acyl-carrier protein] => H2O + Trans-3-cis-11-vacceoyl-[acyl-carrier protein]  (cytosol)
   Genes: WP_029036092.1

58. Enoyl-[acyl-carrier-protein] reductase (NADH) (n-C18:1), EC 1.3.1.9
   H+ + NADH + Trans-3-cis-11-vacceoyl-[acyl-carrier protein] => NAD+ + Cis-octadec-11-enoyl-[acyl-carrier protein] (n-C18:1)  (cytosol)
   Genes: WP_029037453.1 or WP_029038613.1

59. Enoyl-[acyl-carrier-protein] reductase (NADPH) (n-C18:1), EC 1.3.1.10
   H+ + NADPH + Trans-3-cis-11-vacceoyl-[acyl-carrier protein] => NADP+ + Cis-octadec-11-enoyl-[acyl-carrier protein] (n-C18:1)  (cytosol)
   Genes: WP_029037453.1

60. Fatty-acyl-ACP hydrolase, EC 3.1.2.14
   H2O + Cis-hexadec-9-enoyl-[acyl-carrier protein] (n-C16:1) => Acyl carrier protein + H+ + Hexadecenoate (n-C16:1)  (cytosol)
   Genes: WP_029035990.1

61. Enoyl-[acyl-carrier-protein] reductase (NADPH) (n-C16:1), EC 1.3.1.10
   H+ + NADPH + Trans-3-cis-9-palmitoleoyl-[acyl-carrier protein] => Cis-hexadec-9-enoyl-[acyl-carrier protein] (n-C16:1) + NADP+  (cytosol)
   Genes: WP_029037453.1

62. Fatty-acyl-ACP hydrolase, EC 3.1.2.14
   H2O + Cis-tetradec-7-enoyl-[acyl-carrier protein] (n-C14:1) => Acyl carrier protein + H+ + Tetradecenoate (n-C14:1)  (cytosol)
   Genes: WP_029035990.1

63. Enoyl-[acyl-carrier-protein] reductase (NADPH) (n-C14:1), EC 1.3.1.10
   H+ + NADPH + Trans-3-cis-7-myristoleoyl-[acyl-carrier protein] => NADP+ + Cis-tetradec-7-enoyl-[acyl-carrier protein] (n-C14:1)  (cytosol)
   Genes: WP_029037453.1

64. Enoyl-[acyl-carrier-protein] reductase (NADPH) (n-C12:1), EC 1.3.1.10
   H+ + NADPH + Trans-3-cis-5-dodecenoyl-[acyl-carrier protein] => Cis-dodec-5-enoyl-[acyl-carrier protein] (n-C12:1) + NADP+  (cytosol)
   Genes: WP_029037453.1

65. Fatty-acyl-ACP hydrolase, EC 3.1.2.21
   H2O + Octanoyl-ACP (n-C8:0ACP) => Acyl carrier protein + H+ + Octanoate (n-C8:0)  (cytosol)
   Genes: WP_029035990.1

66. Enoyl-[acyl-carrier-protein] reductase (NADPH) (n-C8:0), EC 2.3.1.86
   H+ + NADPH + Trans-Oct-2-enoyl-[acyl-carrier protein] => NADP+ + Octanoyl-ACP (n-C8:0ACP)  (cytosol)
   Genes: WP_029037453.1

67. Enoyl-[acyl-carrier-protein] reductase (NADPH) (n-C6:0), EC 2.3.1.86
   H+ + NADPH + Trans-Hex-2-enoyl-[acyl-carrier protein] => Hexanoyl-ACP (n-C6:0ACP) + NADP+  (cytosol)
   Genes: WP_029037453.1

68. Enoyl-[acyl-carrier-protein] reductase (NADPH) (n-C4:0), EC 2.3.1.86
   But-2-enoyl-[acyl-carrier protein] + H+ + NADPH => Butyryl-ACP (n-C4:0ACP) + NADP+  (cytosol)
   Genes: WP_029037453.1

69. D-alanine-D-alanine ligase (reversible), EC 6.3.2.4
   2 D-Alanine + ATP <=> ADP + D-Alanyl-D-alanine + H+ + Phosphate  (cytosol)
   Genes: WP_029038424.1

70. UDP-N-acetylmuramoyl-L-alanyl-D-glutamyl-meso-2,6-diaminopimeloyl-D-alanyl-D-alanine synthetase, EC 6.3.2.10
   D-Alanyl-D-alanine + ATP + UDP-N-acetylmuramoyl-L-alanyl-D-gamma-glutamyl-meso-2,6-diaminopimelate => ADP + H+ + Phosphate + UDP-N-acetylmuramoyl-L-alanyl-D-glutamyl-meso-2,6-diaminopimeloyl-D-alanyl-D-alanine  (cytosol)
   Genes: WP_029037085.1

71. Phospho-N-acetylmuramoyl-pentapeptide-transferase (meso-2,6-diaminopimelate), EC 2.7.8.13
   Undecaprenyl phosphate + UDP-N-acetylmuramoyl-L-alanyl-D-glutamyl-meso-2,6-diaminopimeloyl-D-alanyl-D-alanine => Undecaprenyl-diphospho-N-acetylmuramoyl-L-alanyl-D-glutamyl-meso-2,6-diaminopimeloyl-D-alanyl-D-alanine + UMP  (cytosol)
   Genes: WP_029038283.1

72. UDP-N-acetylglucosamine-N-acetylmuramyl-(pentapeptide)pyrophosphoryl-undecaprenol N-acetylglucosamine transferase, EC 2.4.1.227
   UDP-N-acetyl-D-glucosamine + Undecaprenyl-diphospho-N-acetylmuramoyl-L-alanyl-D-glutamyl-meso-2,6-diaminopimeloyl-D-alanyl-D-alanine => H+ + Undecaprenyl-diphospho-N-acetylmuramoyl-(N-acetylglucosamine)-L-ala-D-glu-meso-2,6-diaminopimeloyl-D-ala-D-ala + UDP  (cytosol)
   Genes: WP_029038286.1

73. Fatty-acid-CoA thioesterase (tetradecanoate), EC 3.1.2.2
   H2O + Tetradecanoyl-CoA (n-C14:0CoA) => CoA + H+ + Tetradecanoate (n-C14:0)  (cytosol)
   Genes: WP_029036331.1

74. Fatty-acid-CoA thioesterase (hexadecanoate), EC 3.1.2.22
   H2O + Palmitoyl-CoA (n-C16:0CoA) => CoA + H+ + Hexadecanoate (n-C16:0)  (cytosol)
   Genes: WP_029036331.1

75. Fatty-acid-CoA ligase (dodecanoate transport via vectoral Co-A coupling)
   ATP [cytosol] + CoA [cytosol] + Dodecanoate (n-C12:0) [periplasm] + H+ [periplasm] => AMP [cytosol] + Dodecanoyl-CoA (n-C12:0CoA) [cytosol] + H+ [cytosol] + Diphosphate [cytosol]

76. Fatty-acid-CoA ligase (tetradecenoate transport via vectoral Co-A coupling)
   ATP [cytosol] + CoA [cytosol] + H+ [periplasm] + Tetradecenoate (n-C14:1) [periplasm] => AMP [cytosol] + H+ [cytosol] + Diphosphate [cytosol] + Tetradecenoyl-CoA (n-C14:1CoA) [cytosol]

77. Fatty-acid-CoA ligase (hexadecenoate transport via vectoral Co-A coupling)
   ATP [cytosol] + CoA [cytosol] + H+ [periplasm] + Hexadecenoate (n-C16:1) [periplasm] => AMP [cytosol] + H+ [cytosol] + Hexadecenoyl-CoA (n-C16:1CoA) [cytosol] + Diphosphate [cytosol]

78. Fatty-acid-CoA thioesterase (hexadecenoate)
   H2O + Hexadecenoyl-CoA (n-C16:1CoA) => CoA + H+ + Hexadecenoate (n-C16:1)  (cytosol)
   Genes: WP_029036331.1

79. Fatty-acid-CoA ligase (octadecanoate transport via vectoral Co-A coupling)
   ATP [cytosol] + CoA [cytosol] + H+ [periplasm] + Octadecanoate (n-C18:0) [periplasm] => AMP [cytosol] + H+ [cytosol] + Diphosphate [cytosol] + Stearoyl-CoA (n-C18:0CoA) [cytosol]

80. Fatty-acid-CoA ligase (octadecenoate transport via vectoral Co-A coupling)
   ATP [cytosol] + CoA [cytosol] + H+ [periplasm] + Octadecenoate (n-C18:1) [periplasm] => AMP [cytosol] + H+ [cytosol] + Octadecenoyl-CoA (n-C18:1CoA) [cytosol] + Diphosphate [cytosol]

81. Glucosamine-1-phosphate N-acetyltransferase, EC 2.3.1.157
   Acetyl-CoA + D-Glucosamine 1-phosphate => N-Acetyl-D-glucosamine 1-phosphate + CoA + H+  (cytosol)
   Genes: WP_029036508.1 or WP_029037819.1 or WP_037374115.1

82. UDP-N-acetylglucosamine diphosphorylase, EC 2.7.7.23
   N-Acetyl-D-glucosamine 1-phosphate + H+ + UTP => Diphosphate + UDP-N-acetyl-D-glucosamine  (cytosol)
   Genes: WP_029036508.1 or WP_029037819.1 or WP_037374115.1

83. UDP-N-acetylglucosamine 1-carboxyvinyltransferase, EC 2.5.1.7
   Phosphoenolpyruvate + UDP-N-acetyl-D-glucosamine => Phosphate + UDP-N-acetyl-3-O-(1-carboxyvinyl)-D-glucosamine  (cytosol)
   Genes: WP_029036454.1

84. UDP-N-acetylenolpyruvoylglucosamine reductase, EC 1.3.1.98
   H+ + NADPH + UDP-N-acetyl-3-O-(1-carboxyvinyl)-D-glucosamine => NADP+ + UDP-N-acetylmuramate  (cytosol)
   Genes: WP_029038406.1

85. UDP-N-acetylmuramoyl-L-alanine synthetase, EC 6.3.2.8
   L-Alanine + ATP + UDP-N-acetylmuramate => ADP + H+ + Phosphate + UDP-N-acetylmuramoyl-L-alanine  (cytosol)
   Genes: WP_029037114.1 or WP_029038287.1

86. UDP-N-acetylmuramoyl-L-alanyl-D-glutamate synthetase, EC 6.3.2.9
   ATP + D-Glutamate + UDP-N-acetylmuramoyl-L-alanine => ADP + H+ + Phosphate + UDP-N-acetylmuramoyl-L-alanyl-D-glutamate  (cytosol)
   Genes: WP_051205507.1

87. UDP-N-acetylmuramoyl-L-alanyl-D-glutamyl-meso-2,6-diaminopimelate synthetase, EC 6.3.2.13
   Meso-2,6-Diaminoheptanedioate + ATP + UDP-N-acetylmuramoyl-L-alanyl-D-glutamate => ADP + H+ + Phosphate + UDP-N-acetylmuramoyl-L-alanyl-D-gamma-glutamyl-meso-2,6-diaminopimelate  (cytosol)
   Genes: WP_029038282.1

88. Alpha-D-glucose cytidylyltransferase, EC 2.7.7.33
   CTP + D-Glucose 1-phosphate + H+ <=> Diphosphate + CDP-glucose  (cytosol)

89. CDP glucose 4 6 dehydratase, EC 4.2.1.45
   CDP-glucose => H2O + CDP-4-dehydro-6-deoxy-D-glucose  (cytosol)

90. CDP 4 dehydro 6 deoxyglucose reductase
   H+ + NADH + CDP-4-dehydro-6-deoxy-D-glucose => H2O + NAD+ + CDP-4-dehydro-3-6-dideoxy-D-glucose  (cytosol)

91. CDP abequose synthase
   H+ + NADH + CDP-4-dehydro-3-6-dideoxy-D-glucose => NAD+ + CDP-abequose  (cytosol)

92. Abequosyl transferase
   CDP-abequose + Undecaprenyl diphosphate galactose-rhamnose-mannose => CDP + H+ + Undecaprenyl diphosphate galactose-rhamnose-mannose-abequose  (cytosol)

93. O-antigen Acetyl-Transferase
   Acetyl-CoA + Undecaprenyl diphosphate galactose-rhamnose-mannose-abequose => CoA + Undecaprenyl diphosphate galactose-rhamnose-mannose-abequose-acetyl  (cytosol)

94. Glucose-1-phosphate thymidylyltransferase, EC 2.7.7.24
   DTTP + D-Glucose 1-phosphate + H+ => DTDPglucose + Diphosphate  (cytosol)
   Genes: WP_029036023.1 or WP_029036363.1 or WP_029037672.1

95. DTDPglucose 4,6-dehydratase, EC 4.2.1.46
   DTDPglucose => DTDP-4-dehydro-6-deoxy-D-glucose + H2O  (cytosol)
   Genes: WP_029036045.1 or WP_029036364.1 or WP_029037673.1 or WP_037373401.1

96. DTDP-4-dehydrorhamnose 3,5-epimerase, EC 5.1.3.13
   DTDP-4-dehydro-6-deoxy-D-glucose => DTDP-4-dehydro-6-deoxy-L-mannose  (cytosol)
   Genes: WP_029036362.1

97. DTDP-4-dehydrorhamnose reductase, EC 1.1.1.133
   DTDP-4-dehydro-6-deoxy-L-mannose + H+ + NADPH => DTDP-L-rhamnose + NADP+  (cytosol)
   Genes: WP_029036361.1

98. Rhamnosyl transferase
   DTDP-L-rhamnose + Undecaprenyl diphosphate galactose => DTDP + H+ + Undecaprenyl diphosphate galactose-rhamnose  (cytosol)

99. Mannosyl transferase
   GDP-D-mannose + Undecaprenyl diphosphate galactose-rhamnose => GDP + H+ + Undecaprenyl diphosphate galactose-rhamnose-mannose  (cytosol)

100. UTP-glucose-1-phosphate uridylyltransferase (irreversible), EC 2.7.7.9
   D-Glucose 1-phosphate + H+ + UTP => Diphosphate + UDPglucose  (cytosol)
   Genes: WP_029036335.1

101. UDPglucose 6-dehydrogenase, EC 1.1.1.22
   H2O + 2 NAD+ + UDPglucose => 3 H+ + 2 NADH + UDP-D-glucuronate  (cytosol)
   Genes: WP_029036010.1

102. Glutamine-fructose-6-phosphate transaminase, EC 2.6.1.16
   D-Fructose 6-phosphate + L-Glutamine => D-Glucosamine 6-phosphate + L-Glutamate  (cytosol)
   Genes: WP_029037530.1

103. Phosphoglucosamine mutase, EC 5.4.2.10
   D-Glucosamine 1-phosphate <=> D-Glucosamine 6-phosphate  (cytosol)

104. Glutamate racemase, EC 5.1.1.3
   D-Glutamate <=> L-Glutamate  (cytosol)
   Genes: WP_029038836.1

105. Mannose-1-phosphate guanylyltransferase (GDP), EC 2.7.7.22
   GDP + H+ + D-Mannose 1-phosphate => GDP-D-mannose + Phosphate  (cytosol)
   Genes: WP_029037094.1

106. Undecaprenyl-diphosphatase
   H2O + Undecaprenyl diphosphate => H+ + Phosphate + Undecaprenyl phosphate  (cytosol)
   Genes: WP_029037312.1

107. Undecaprenol-phosphate galactosephosphotransferase
   2 H+ + Undecaprenyl phosphate + UDPgalactose => UMP + Undecaprenyl diphosphate galactose  (cytosol)

108. Undecaprenyl phosphate 4-amino-4-deoxy L-arabinose synthase
   Undecaprenyl phosphate + Uridine 5''-diphospho-{beta}-4-deoxy-4-amino-L-arabinose => Undecaprenyl phosphate-4-amino-4-deoxy-L-arabinose + UDP  (cytosol)
   Genes: WP_037373236.1

109. Undecaprenyl-diphosphatase (periplasm)
   H2O + Undecaprenyl diphosphate => H+ + Phosphate + Undecaprenyl phosphate  (extracellular space)
   Genes: WP_029037312.1

Subsystem: Cell Envelope Biosynthesis